Organism: Gossypium laxum. Proteins placed by automatic annotation (unreviewed entries).

Sub-pathway: 5-amino-1-(5-phospho-D-ribosyl)imidazole-4-carboxamide from 5-amino-1-(5-phospho-D-ribosyl)imidazole-4-carboxylate
Step 1 of 2: phosphoribosylaminoimidazolesuccinocarboxamide synthase (EC 6.3.2.6). Genes: Golax_008411 (A0A7J9ABB1)
  5-amino-1-(5-phospho-D-ribosyl)imidazole-4-carboxylate + L-aspartate + ATP = (2S)-2-[5-amino-1-(5-phospho-beta-D-ribosyl)imidazole-4-carboxamido]succinate + ADP + phosphate + 2 H(+) [RHEA:22628]
Step 2 of 2: adenylosuccinate lyase (EC 4.3.2.2). Genes: Golax_002166 (A0A7J9AQN5)
  (2S)-2-[5-amino-1-(5-phospho-beta-D-ribosyl)imidazole-4-carboxamido]succinate = 5-amino-1-(5-phospho-beta-D-ribosyl)imidazole-4-carboxamide + fumarate [RHEA:23920]
  N(6)-(1,2-dicarboxyethyl)-AMP = fumarate + AMP [RHEA:16853]

Sub-pathway: N(1)-(5-phospho-D-ribosyl)glycinamide from 5-phospho-alpha-D-ribose 1-diphosphate
Step 1 of 2: amidophosphoribosyltransferase (EC 2.4.2.14). Genes: Golax_017125 (A0A7J8YZ98), Golax_011217 (A0A7J8ZL85), Golax_004888 (A0A7J8ZZ73)
  5-phospho-beta-D-ribosylamine + L-glutamate + diphosphate = 5-phospho-alpha-D-ribose 1-diphosphate + L-glutamine + H2O [RHEA:14905]
Step 2 of 2: phosphoribosylamine--glycine ligase (EC 6.3.4.13). Genes: Golax_018684 (A0A7J8Z4U7), Golax_004976 (A0A7J8ZZ89)
  5-phospho-beta-D-ribosylamine + glycine + ATP = N(1)-(5-phospho-beta-D-ribosyl)glycinamide + ADP + phosphate + H(+) [RHEA:17453]

Sub-pathway: N(2)-formyl-N(1)-(5-phospho-D-ribosyl)glycinamide from N(1)-(5-phospho-D-ribosyl)glycinamide (10-formyl THF route)
Step 1 of 1: phosphoribosylglycinamide formyltransferase 1 (EC 2.1.2.2). Genes: Golax_004122 (A0A7J9AHT4)
  N(1)-(5-phospho-beta-D-ribosyl)glycinamide + (6R)-10-formyltetrahydrofolate = N(2)-formyl-N(1)-(5-phospho-beta-D-ribosyl)glycinamide + (6S)-5,6,7,8-tetrahydrofolate + H(+) [RHEA:15053]

Sub-pathway: 5-amino-1-(5-phospho-D-ribosyl)imidazole from N(2)-formyl-N(1)-(5-phospho-D-ribosyl)glycinamide
Step 2 of 2: phosphoribosylformylglycinamidine cyclo-ligase (EC 6.3.3.1). Genes: Golax_014065 (A0A7J8ZTJ7)
  2-formamido-N(1)-(5-O-phospho-beta-D-ribosyl)acetamidine + ATP = 5-amino-1-(5-phospho-beta-D-ribosyl)imidazole + ADP + phosphate + H(+) [RHEA:23032]

Not placed at a step:
Other members. Genes: Golax_003077 (A0A7J9AEB6)

Pathway: IMP biosynthesis via de novo pathway (purine metabolism) in Gossypium laxum.
